One subsystem of EMBL GEMs Aquimarina muelleri DSM 19832, a genome-scale metabolic model of Aquimarina muelleri DSM 19832: 3 reactions and 3 genes.
The model file names no subsystems; reactions are grouped by the subsystem or pathway that their identifiers have in BiGG, VMH, KEGG or MetaCyc, so a group may be only a fragment of its pathway.

- ATP + CoA + Hexadecanoate (n-C16:0) -> AMP + Palmitoyl-CoA (n-C16:0CoA) + Diphosphate in the cytosol. Fatty acid  CoA ligase  hexadecanoate (EC 6.2.1.3), encoded by WP_027411752.1 or WP_027412799.1 or WP_027414338.1.
- ATP + CoA + Hexadecenoate (n-C16:1) -> AMP + Hexadecenoyl-CoA (n-C16:1CoA) + Diphosphate in the cytosol. Fatty acid  CoA ligase  hexadecenoate, encoded by WP_027412799.1 or WP_027414338.1.
- ATP + CoA + Octadecenoate (n-C18:1) -> AMP + Octadecenoyl-CoA (n-C18:1CoA) + Diphosphate in the cytosol. Fatty acid  CoA ligase  octadecenoate, encoded by WP_027412799.1 or WP_027414338.1.

Genes: WP_027411752.1, WP_027412799.1, WP_027414338.1

Subsystem: Fatty acid activation